L-threonine biosynthesis in Mariprofundus micogutta

Class: Amino-acid biosynthesis. Proteins placed by automatic annotation (unreviewed entries).

Sub-pathway: L-threonine from L-aspartate
Step 1 of 5: aspartate kinase (EC 2.7.2.4). Genes: MMIC_P2282 (A0A1L8CR42)
  L-aspartate + ATP = 4-phospho-L-aspartate + ADP [RHEA:23776]
Step 2 of 5: aspartate-semialdehyde dehydrogenase (EC 1.2.1.11). Genes: asd (MMIC_P1672, A0A1L8CPE3)
  L-aspartate 4-semialdehyde + phosphate + NADP(+) = 4-phospho-L-aspartate + NADPH + H(+) [RHEA:24284]
Step 4 of 5: homoserine kinase (EC 2.7.1.39). Genes: thrB (MMIC_P2066, A0A1L8CQC2)
  L-homoserine + ATP = O-phospho-L-homoserine + ADP + H(+) [RHEA:13985]
Step 5 of 5: threonine synthase (EC 4.2.3.1). Genes: MMIC_P1535 (A0A1L8CNS3)
  O-phospho-L-homoserine + H2O = L-threonine + phosphate [RHEA:10840]

Not placed at a step:
Other members. Genes: MMIC_P1536 (A0A1L8CNT6)
